L-kynurenine degradation in Polaribacter butkevichii

Class: Amino-acid degradation. Proteins placed by automatic annotation (unreviewed entries).

Sub-pathway: L-alanine and anthranilate from L-kynurenine
Step 1 of 1: kynureninase (EC 3.7.1.3). Genes: kynU (BTO14_01455, A0A2P6CAR2)
  3-hydroxy-L-kynurenine + H2O = 3-hydroxyanthranilate + L-alanine + H(+) [RHEA:25143]
  L-kynurenine + H2O = anthranilate + L-alanine + H(+) [RHEA:16813]
